Molybdopterin biosynthesis in Ahrensia marina

Class: Cofactor biosynthesis. Proteins placed by automatic annotation (unreviewed entries).

Member: molybdopterin synthase (EC 2.8.1.12). Genes: SU32_04025 (A0A0N0VM04)
  2 [molybdopterin-synthase sulfur-carrier protein]-C-terminal-Gly-aminoethanethioate + cyclic pyranopterin phosphate + H2O = molybdopterin + 2 [molybdopterin-synthase sulfur-carrier protein]-C-terminal Gly-Gly + 2 H(+) [RHEA:26333]
Member: molybdopterin molybdotransferase (EC 2.10.1.1). Genes: SU32_09165 (A0A0M9GMR7), SU32_11075 (A0A0N0E7A3)
  adenylyl-molybdopterin + molybdate = Mo-molybdopterin + AMP + H(+) [RHEA:35047]
Member: GTP 3',8-cyclase (EC 4.1.99.22). Genes: moaA (SU32_11035, A0A0N0E7B3)
  GTP + AH2 + S-adenosyl-L-methionine = (8S)-3',8-cyclo-7,8-dihydroguanosine 5'-triphosphate + 5'-deoxyadenosine + L-methionine + A + H(+) [RHEA:49576]
Member: cyclic pyranopterin monophosphate synthase (EC 4.6.1.17). Genes: moaC (SU32_09160, A0A0N0VLV6)
  (8S)-3',8-cyclo-7,8-dihydroguanosine 5'-triphosphate = cyclic pyranopterin phosphate + diphosphate [RHEA:49580]
Other members. Genes: SU32_09405 (A0A0M9GMA4)
